# Protein biosynthesis > ribosome biogenesis > rRNA biosynthesis > post-transcriptional rRNA modification > methylation > C/D small nucleolar ribonucleoprotein (snoRNP) rRNA methylation complex > component Snu13

Organism: Malus domestica
Source: MapMan bin assignment (PLAZA 5.0)

Genes assigned to this bin (2):
- MD02G1033700
- MD15G1174500

Identifier: 17.1.1.2.1.5.4
Parent bin: Protein biosynthesis > ribosome biogenesis > rRNA biosynthesis > post-transcriptional rRNA modification > methylation > C/D small nucleolar ribonucleoprotein (snoRNP) rRNA methylation complex
